Phosphatidylinositol phosphate biosynthesis in Chelonoidis abingdonii

Class: Phospholipid metabolism. Proteins placed by automatic annotation (unreviewed entries).

Member: phosphatidylinositol-4,5-bisphosphate 3-kinase (EC 2.7.1.153); phosphatidylinositol 3-kinase (EC 2.7.1.137). Genes: PIK3CD (A0A8C0QJJ6)
  a 1,2-diacyl-sn-glycero-3-phospho-(1D-myo-inositol-4,5-bisphosphate) + ATP = a 1,2-diacyl-sn-glycero-3-phospho-(1D-myo-inositol-3,4,5-trisphosphate) + ADP + H(+) [RHEA:21292]
  a 1,2-diacyl-sn-glycero-3-phospho-(1D-myo-inositol) + ATP = a 1,2-diacyl-sn-glycero-3-phospho-(1D-myo-inositol-3-phosphate) + ADP + H(+) [RHEA:12709]
  1-octadecanoyl-2-(5Z,8Z,11Z,14Z)-eicosatetraenoyl-sn-glycero-3-phospho-1D-myo-inositol 4,5-bisphosphate + ATP = 1-octadecanoyl-2-(5Z,8Z,11Z,14Z-eicosatetraenoyl)-sn-glycero-3-phospho-(1D-myo-inositol 3,4,5-triphosphate) + ADP + H(+) [RHEA:43396]
Member: phosphatidylinositol-4,5-bisphosphate 3-kinase (EC 2.7.1.153); non-specific serine/threonine protein kinase (EC 2.7.11.1); phosphatidylinositol 3-kinase (EC 2.7.1.137); phosphatidylinositol-4-phosphate 3-kinase (EC 2.7.1.154). Genes: PIK3CG (A0A8C0J0V2)
  a 1,2-diacyl-sn-glycero-3-phospho-(1D-myo-inositol-4,5-bisphosphate) + ATP = a 1,2-diacyl-sn-glycero-3-phospho-(1D-myo-inositol-3,4,5-trisphosphate) + ADP + H(+) [RHEA:21292]
  L-seryl-[protein] + ATP = O-phospho-L-seryl-[protein] + ADP + H(+) [RHEA:17989]
  a 1,2-diacyl-sn-glycero-3-phospho-(1D-myo-inositol) + ATP = a 1,2-diacyl-sn-glycero-3-phospho-(1D-myo-inositol-3-phosphate) + ADP + H(+) [RHEA:12709]
  a 1,2-diacyl-sn-glycero-3-phospho-(1D-myo-inositol 4-phosphate) + ATP = a 1,2-diacyl-sn-glycero-3-phospho-(1D-myo-inositol-3,4-bisphosphate) + ADP + H(+) [RHEA:18373]
Member: phosphatidylinositol-4,5-bisphosphate 3-kinase (EC 2.7.1.153); non-specific serine/threonine protein kinase (EC 2.7.11.1). Genes: PIK3CB (A0A8C0IR16)
  a 1,2-diacyl-sn-glycero-3-phospho-(1D-myo-inositol-4,5-bisphosphate) + ATP = a 1,2-diacyl-sn-glycero-3-phospho-(1D-myo-inositol-3,4,5-trisphosphate) + ADP + H(+) [RHEA:21292]
  L-seryl-[protein] + ATP = O-phospho-L-seryl-[protein] + ADP + H(+) [RHEA:17989]
  1-octadecanoyl-2-(5Z,8Z,11Z,14Z)-eicosatetraenoyl-sn-glycero-3-phospho-1D-myo-inositol 4,5-bisphosphate + ATP = 1-octadecanoyl-2-(5Z,8Z,11Z,14Z-eicosatetraenoyl)-sn-glycero-3-phospho-(1D-myo-inositol 3,4,5-triphosphate) + ADP + H(+) [RHEA:43396]
Member: phosphatidylinositol-4,5-bisphosphate 3-kinase (EC 2.7.1.153); non-specific serine/threonine protein kinase (EC 2.7.11.1); phosphatidylinositol 3-kinase (EC 2.7.1.137). Genes: PIK3CA (A0A8C0IWJ9)
  a 1,2-diacyl-sn-glycero-3-phospho-(1D-myo-inositol-4,5-bisphosphate) + ATP = a 1,2-diacyl-sn-glycero-3-phospho-(1D-myo-inositol-3,4,5-trisphosphate) + ADP + H(+) [RHEA:21292]
  L-seryl-[protein] + ATP = O-phospho-L-seryl-[protein] + ADP + H(+) [RHEA:17989]
  1-octadecanoyl-2-(5Z,8Z,11Z,14Z)-eicosatetraenoyl-sn-glycero-3-phospho-1D-myo-inositol 4,5-bisphosphate + ATP = 1-octadecanoyl-2-(5Z,8Z,11Z,14Z-eicosatetraenoyl)-sn-glycero-3-phospho-(1D-myo-inositol 3,4,5-triphosphate) + ADP + H(+) [RHEA:43396]
  a 1,2-diacyl-sn-glycero-3-phospho-(1D-myo-inositol) + ATP = a 1,2-diacyl-sn-glycero-3-phospho-(1D-myo-inositol-3-phosphate) + ADP + H(+) [RHEA:12709]
  1,2-dioctanoyl-sn-glycero-3-phospho-(1D-myo-inositol-4,5-bisphosphate) + ATP = 1,2-dioctanoyl-sn-glycero-3-phospho-(1D-myo-inositol-3,4,5-trisphosphate) + ADP + H(+) [RHEA:55632]
Member: phosphatidylinositol-4,5-bisphosphate 3-kinase (EC 2.7.1.153). Genes: PIK3CB (A0A8C0GUJ0)
  a 1,2-diacyl-sn-glycero-3-phospho-(1D-myo-inositol-4,5-bisphosphate) + ATP = a 1,2-diacyl-sn-glycero-3-phospho-(1D-myo-inositol-3,4,5-trisphosphate) + ADP + H(+) [RHEA:21292]
  1-octadecanoyl-2-(5Z,8Z,11Z,14Z)-eicosatetraenoyl-sn-glycero-3-phospho-1D-myo-inositol 4,5-bisphosphate + ATP = 1-octadecanoyl-2-(5Z,8Z,11Z,14Z-eicosatetraenoyl)-sn-glycero-3-phospho-(1D-myo-inositol 3,4,5-triphosphate) + ADP + H(+) [RHEA:43396]
